L-serine biosynthesis in Enterococcus casseliflavus EC20

Class: Amino-acid biosynthesis. Proteins placed by automatic annotation (unreviewed entries).

Sub-pathway: L-serine from 3-phospho-D-glycerate
Step 1 of 3: phosphoglycerate dehydrogenase (EC 1.1.1.95); 2-oxoglutarate reductase (EC 1.1.1.399). Genes: ECBG_02541 (C9ABL3), ECBG_02744 (C9AC66)
  (2R)-3-phosphoglycerate + NAD(+) = 3-phosphooxypyruvate + NADH + H(+) [RHEA:12641]
  (R)-2-hydroxyglutarate + NAD(+) = 2-oxoglutarate + NADH + H(+) [RHEA:49612]
Step 2 of 3: phosphoserine transaminase (EC 2.6.1.52). Genes: serC (ECBG_02540, C9ABL2)
  O-phospho-L-serine + 2-oxoglutarate = 3-phosphooxypyruvate + L-glutamate [RHEA:14329]
  4-(phosphooxy)-L-threonine + 2-oxoglutarate = (R)-3-hydroxy-2-oxo-4-phosphooxybutanoate + L-glutamate [RHEA:16573]
